L-phenylalanine degradation in Aeromonas diversa CDC 2478-85

Class: Amino-acid degradation. Proteins placed by automatic annotation (unreviewed entries).

Sub-pathway: acetoacetate and fumarate from L-phenylalanine
Step 1 of 6: phenylalanine 4-monooxygenase (EC 1.14.16.1). Genes: phhA (G114_18106, N9TWH0)
  (6R)-L-erythro-5,6,7,8-tetrahydrobiopterin + L-phenylalanine + O2 = (4aS,6R)-4a-hydroxy-L-erythro-5,6,7,8-tetrahydrobiopterin + L-tyrosine [RHEA:20273]
